Organism: Primorskyibacter sedentarius. Proteins placed by automatic annotation (unreviewed entries).

Member: glycerol-3-phosphate dehydrogenase [NAD(P)(+)] (EC 1.1.1.94); glycerol-3-phosphate dehydrogenase (NAD(+)) (EC 1.1.1.8). Genes: gpsA (EDD52_102279, A0A4R3JJW4)
  sn-glycerol 3-phosphate + NAD(+) = dihydroxyacetone phosphate + NADH + H(+) [RHEA:11092]
  sn-glycerol 3-phosphate + NADP(+) = dihydroxyacetone phosphate + NADPH + H(+) [RHEA:11096]

Pathway: glycerophospholipid metabolism (membrane lipid metabolism) in Primorskyibacter sedentarius.
